Organism: Manihot esculenta
Source: PlantRegMap (part 3 of 4)
Method: promoter scan with the factor's binding motif, no further support

Genes with the motif in their promoter, continued:
Manes.17G040900, Manes.01G026000, Manes.06G178500, Manes.01G240900, Manes.05G107200, Manes.13G143100, Manes.01G086800, Manes.06G118800, Manes.15G141000, Manes.14G122900, Manes.06G165800, Manes.01G038800, Manes.08G174400, Manes.05G057100, Manes.02G156100, Manes.17G033000, Manes.06G118400, Manes.12G064000, Manes.03G091100, Manes.03G039600, Manes.07G067800, Manes.06G022400, Manes.08G076400, Manes.17G031100, Manes.14G014100,
Manes.05G009600, Manes.10G148400, Manes.09G107500, Manes.05G142400, Manes.04G065500, Manes.13G056900, Manes.06G127100, Manes.17G004900, Manes.11G139100, Manes.09G026200, Manes.03G011500, Manes.02G163200, Manes.02G134200, Manes.S085400, Manes.S070600, Manes.07G093800, Manes.01G220200, Manes.02G090800, Manes.12G002700, Manes.18G079000, Manes.08G074300, Manes.18G112700, Manes.06G154400, Manes.01G052700, Manes.15G153700,
Manes.02G001900, Manes.06G092700, Manes.15G101500, Manes.05G098200, Manes.12G115400, Manes.12G073900, Manes.17G000600, Manes.04G003800, Manes.10G097100, Manes.18G020700, Manes.10G099300, Manes.01G145100, Manes.03G002900, Manes.12G150900, Manes.02G135700, Manes.07G042500, Manes.06G076700, Manes.15G075200, Manes.15G176700, Manes.14G083400, Manes.14G114400, Manes.08G007600, Manes.07G023400, Manes.02G168800, Manes.12G020100,
Manes.13G151700, Manes.02G020800, Manes.03G103000, Manes.05G009300, Manes.02G145300, Manes.15G151300, Manes.09G053800, Manes.01G265000, Manes.01G150500, Manes.08G117800, Manes.17G005000, Manes.09G107800, Manes.09G097500, Manes.13G028600, Manes.S031200, Manes.01G113200, Manes.02G147300, Manes.03G026200, Manes.S043100, Manes.08G047400, Manes.18G080800, Manes.13G053000, Manes.03G069700, Manes.16G109300, Manes.05G068400,
Manes.01G179500, Manes.07G095500, Manes.09G122300, Manes.07G001500, Manes.14G113400, Manes.07G013000, Manes.14G109300, Manes.18G028200, Manes.04G070300, Manes.S017200, Manes.05G136100, Manes.12G063600, Manes.01G146300, Manes.09G175200, Manes.14G169400, Manes.02G139600, Manes.12G077900, Manes.02G054400, Manes.05G103400, Manes.09G184300, Manes.02G090500, Manes.14G002500, Manes.10G145400, Manes.05G123700, Manes.03G060000,
Manes.18G058300, Manes.08G149300, Manes.18G023400, Manes.18G081000, Manes.05G056700, Manes.15G095100, Manes.14G132600, Manes.18G016300, Manes.14G046700, Manes.05G198500, Manes.08G078000, Manes.07G017200, Manes.17G090500, Manes.01G176400, Manes.04G109700, Manes.09G101500, Manes.03G034500, Manes.16G015800, Manes.01G273300, Manes.09G158300, Manes.04G124700, Manes.06G065900, Manes.08G174200, Manes.07G069700, Manes.05G068100,
Manes.18G028100, Manes.15G043000, Manes.07G055200, Manes.11G013200, Manes.07G072900, Manes.12G009400, Manes.01G263400, Manes.14G019600, Manes.14G082500, Manes.05G130100, Manes.02G169100, Manes.06G005000, Manes.02G216200, Manes.14G093000, Manes.16G007500, Manes.05G044200, Manes.07G105000, Manes.02G094700, Manes.15G009900, Manes.13G126200, Manes.04G030100, Manes.13G019500, Manes.02G217000, Manes.09G066700, Manes.02G069400,
Manes.12G100900, Manes.03G171400, Manes.02G217500, Manes.14G130200, Manes.07G134400, Manes.04G033900, Manes.05G172900, Manes.01G180700, Manes.05G082200, Manes.14G124400, Manes.01G249900, Manes.14G155400, Manes.14G135300, Manes.02G055500, Manes.05G044700, Manes.12G117600, Manes.17G123600, Manes.04G041600, Manes.06G009700, Manes.07G095300, Manes.14G066700, Manes.14G107000, Manes.06G139500, Manes.09G027700, Manes.07G068800,
Manes.05G039600, Manes.02G034800, Manes.18G009400, Manes.09G042500, Manes.02G093900, Manes.08G061900, Manes.14G004200, Manes.10G054200, Manes.15G007300, Manes.09G057800, Manes.03G065800, Manes.14G068000, Manes.07G111200, Manes.06G154300, Manes.08G147500, Manes.03G004700, Manes.12G146300, Manes.01G110100, Manes.03G043600, Manes.09G099500, Manes.04G014200, Manes.03G108700, Manes.14G072800, Manes.02G055600, Manes.15G038500,
Manes.18G027100, Manes.17G030600, Manes.08G039600, Manes.14G084300, Manes.10G125000, Manes.03G053900, Manes.12G038100, Manes.14G047300, Manes.02G133500, Manes.18G068100, Manes.09G137900, Manes.S077000, Manes.11G091600, Manes.17G017200, Manes.12G099700, Manes.03G095100, Manes.04G042400, Manes.S066100, Manes.10G101200, Manes.S105100, Manes.10G121400, Manes.03G177200, Manes.01G061100, Manes.06G001200, Manes.07G142400,
Manes.13G103400, Manes.16G073900, Manes.18G030000, Manes.01G186100, Manes.01G152400, Manes.11G048700, Manes.11G035100, Manes.14G102100, Manes.01G032800, Manes.07G054900, Manes.10G071900, Manes.05G145700, Manes.03G115800, Manes.05G124900, Manes.15G040800, Manes.03G002800, Manes.05G066200, Manes.15G078600, Manes.18G091100, Manes.03G207400, Manes.06G091200, Manes.01G249100, Manes.16G053700, Manes.14G008800, Manes.03G051100,
Manes.01G253400, Manes.18G038200, Manes.03G186200, Manes.09G172500, Manes.15G052700, Manes.11G128400, Manes.12G119600, Manes.15G063300, Manes.10G013800, Manes.16G137000, Manes.10G126700, Manes.02G175900, Manes.01G004700, Manes.02G049000, Manes.10G122000, Manes.01G001100, Manes.03G018700, Manes.S107800, Manes.18G069000, Manes.06G031100, Manes.10G084800, Manes.15G153100, Manes.14G150200, Manes.12G101200, Manes.18G120500,
Manes.03G092800, Manes.07G055400, Manes.07G097100, Manes.13G007100, Manes.02G104900, Manes.06G049100, Manes.14G165300, Manes.14G006300, Manes.07G092000, Manes.15G175400, Manes.06G030600, Manes.15G062100, Manes.07G069200, Manes.06G138800, Manes.06G055100, Manes.01G164400, Manes.06G004000, Manes.11G080500, Manes.12G014600, Manes.11G007300, Manes.04G121200, Manes.08G036600, Manes.01G189400, Manes.01G079900, Manes.08G058000,
Manes.03G070300, Manes.09G041900, Manes.13G120200, Manes.18G040800, Manes.04G031700, Manes.04G119600, Manes.01G223000, Manes.14G121100, Manes.08G083800, Manes.04G141700, Manes.11G113300, Manes.10G052300, Manes.S043500, Manes.02G184500, Manes.02G077400, Manes.01G007100, Manes.S029800, Manes.18G000700, Manes.16G047800, Manes.14G084100, Manes.02G084600, Manes.14G133600, Manes.08G004600, Manes.14G027400, Manes.05G132500,
Manes.10G088400, Manes.02G088600, Manes.03G199600, Manes.17G036300, Manes.04G010700, Manes.09G036300, Manes.03G101900, Manes.04G040000, Manes.14G068900, Manes.05G094600, Manes.05G075300, Manes.01G063600, Manes.13G060900, Manes.09G042300, Manes.12G077000, Manes.04G016100, Manes.18G100500, Manes.17G002500, Manes.06G083500, Manes.09G154100, Manes.06G143800, Manes.13G011200, Manes.03G070800, Manes.18G003600, Manes.06G030400,
Manes.09G019400, Manes.10G030400, Manes.S032200, Manes.05G139900, Manes.09G096800, Manes.05G127500, Manes.17G027100, Manes.14G144200, Manes.02G000200, Manes.12G140500, Manes.18G027300, Manes.09G181800, Manes.02G132100, Manes.12G084800, Manes.11G034900, Manes.03G105600, Manes.03G131000, Manes.14G057600, Manes.15G181000, Manes.06G107700, Manes.05G196000, Manes.13G063100, Manes.05G171700, Manes.04G159400, Manes.02G137100,
Manes.02G079400, Manes.08G060100, Manes.08G096100, Manes.15G079600, Manes.18G061400, Manes.02G113000, Manes.09G006500, Manes.02G106400, Manes.08G166600, Manes.10G141800, Manes.14G161200, Manes.17G052000, Manes.07G091400, Manes.02G144700, Manes.14G101500, Manes.06G176000, Manes.S096200, Manes.03G054700, Manes.04G152500, Manes.04G146400, Manes.15G026800, Manes.09G100200, Manes.04G114000, Manes.14G169100, Manes.10G120500,
Manes.10G145500, Manes.16G039300, Manes.06G094200, Manes.14G049400, Manes.06G079600, Manes.17G086800, Manes.14G124500, Manes.03G134600, Manes.11G024100, Manes.01G115100, Manes.06G006600, Manes.02G137900, Manes.06G134800, Manes.10G025500, Manes.16G034100, Manes.03G071700, Manes.S080300, Manes.05G026100, Manes.13G138500, Manes.15G058800, Manes.01G166800, Manes.18G105500, Manes.15G089300, Manes.15G082100, Manes.10G024000,
Manes.06G159100, Manes.02G037100, Manes.01G212600, Manes.04G038600, Manes.06G172400, Manes.09G137400, Manes.06G080800, Manes.11G146700, Manes.12G033200, Manes.02G000700, Manes.03G111600, Manes.08G078900, Manes.15G062600, Manes.15G125100, Manes.06G108100, Manes.09G188800, Manes.05G029100, Manes.03G200900, Manes.17G048100, Manes.03G103500, Manes.06G150500, Manes.18G053900, Manes.17G086100, Manes.11G071600, Manes.06G074800,
Manes.12G102100, Manes.01G164900, Manes.04G114100, Manes.07G014300, Manes.03G151800, Manes.01G082600, Manes.18G096600, Manes.07G106100, Manes.08G151400, Manes.03G167100, Manes.16G094400, Manes.17G116400, Manes.08G063100, Manes.02G118800, Manes.03G038900, Manes.05G054800, Manes.09G005100, Manes.12G081500, Manes.10G044600, Manes.16G076600, Manes.06G116500, Manes.14G121800, Manes.09G106700, Manes.14G015600, Manes.01G224400,
Manes.12G074700, Manes.05G183900, Manes.09G170800, Manes.04G053700, Manes.05G138600, Manes.03G136700, Manes.16G104400, Manes.16G090000, Manes.12G042500, Manes.05G038000, Manes.06G174800, Manes.16G122500, Manes.12G152800, Manes.16G131200, Manes.15G170800, Manes.18G104100, Manes.03G049400, Manes.06G033200, Manes.13G138700, Manes.18G066200, Manes.09G090500, Manes.05G132300, Manes.03G070200, Manes.09G137500, Manes.09G186500,
Manes.11G134800, Manes.S101400, Manes.15G168200, Manes.14G107200, Manes.09G054300, Manes.05G006800, Manes.18G054300, Manes.01G215400, Manes.13G024500, Manes.12G083500, Manes.03G149200, Manes.15G176600, Manes.08G039900, Manes.13G146600, Manes.13G141400, Manes.08G055600, Manes.08G089000, Manes.16G122100, Manes.11G038500, Manes.03G205700, Manes.10G079400, Manes.02G080300, Manes.02G133400, Manes.17G120900, Manes.10G138400,
Manes.11G064400, Manes.10G005200, Manes.06G113600, Manes.11G133200, Manes.10G044200, Manes.15G134800, Manes.14G017100, Manes.01G203300, Manes.08G081400, Manes.09G047000, Manes.06G174500, Manes.02G132300, Manes.02G030300, Manes.01G126800, Manes.17G015600, Manes.05G137400, Manes.10G139600, Manes.18G009300, Manes.07G069500, Manes.17G081900, Manes.03G184100, Manes.01G164000, Manes.14G172100, Manes.13G128300, Manes.13G020600,
Manes.02G053500, Manes.08G130200, Manes.17G049900, Manes.04G049600, Manes.15G095500, Manes.15G168400, Manes.02G113900, Manes.04G089700, Manes.05G096900, Manes.14G072300, Manes.03G045800, Manes.03G047800, Manes.15G115000, Manes.12G154600, Manes.18G097500, Manes.11G071400, Manes.15G106000, Manes.08G002500, Manes.03G181500, Manes.08G021600, Manes.14G160400, Manes.10G062300, Manes.03G167500, Manes.10G037800, Manes.06G041400,
Manes.11G003300, Manes.03G072000, Manes.04G095200, Manes.14G067200, Manes.01G111800, Manes.02G041800, Manes.12G103400, Manes.09G137600, Manes.04G148000, Manes.14G139400, Manes.03G083300, Manes.S056100, Manes.06G063600, Manes.04G129300, Manes.12G138800, Manes.06G056500, Manes.18G074300, Manes.14G157200, Manes.01G243000, Manes.S045400, Manes.09G147700, Manes.10G087200, Manes.05G207500, Manes.01G257600, Manes.18G143500,
Manes.01G159300, Manes.05G105500, Manes.13G109000, Manes.01G217600, Manes.17G006100, Manes.08G142800, Manes.05G131100, Manes.02G147100, Manes.15G029600, Manes.09G171100, Manes.09G016600, Manes.09G021600, Manes.01G207400, Manes.18G090800, Manes.15G188800, Manes.10G009500, Manes.06G026900, Manes.13G072000, Manes.09G119300, Manes.05G092800, Manes.15G154800, Manes.18G099200, Manes.03G198400, Manes.02G053000, Manes.12G105300,
Manes.08G155500, Manes.13G100600, Manes.09G155700, Manes.11G055900, Manes.02G044100, Manes.15G126500, Manes.04G056700, Manes.06G023800, Manes.02G048000, Manes.16G104700, Manes.09G188600, Manes.17G029000, Manes.05G134600, Manes.12G141800, Manes.03G211500, Manes.05G189200, Manes.06G004200, Manes.07G136100, Manes.12G030000, Manes.07G133200, Manes.03G202600, Manes.08G026000, Manes.17G050400, Manes.13G128800, Manes.04G117600,
Manes.07G090000, Manes.18G094200, Manes.02G061500, Manes.15G081100, Manes.02G017300, Manes.10G003600, Manes.18G024300, Manes.15G093700, Manes.03G158600, Manes.06G067000, Manes.01G265800, Manes.13G094200, Manes.06G083600, Manes.09G104500, Manes.03G111800, Manes.02G079800, Manes.12G031500, Manes.09G104000, Manes.06G090300, Manes.05G036600, Manes.15G115900, Manes.01G121300, Manes.13G075100, Manes.13G046500, Manes.S059200,
Manes.04G030500, Manes.03G001200, Manes.01G235800, Manes.14G034600, Manes.16G102800, Manes.02G069000, Manes.15G006800, Manes.10G104400, Manes.15G122600, Manes.06G034900, Manes.05G019800, Manes.06G075300, Manes.05G198200, Manes.10G018600, Manes.14G138100, Manes.13G049400, Manes.12G137700, Manes.03G009200, Manes.05G014600, Manes.14G005300, Manes.06G098500, Manes.02G189800, Manes.07G050000, Manes.08G072200, Manes.02G132500,
Manes.14G105200, Manes.12G025300, Manes.03G076700, Manes.06G142300, Manes.14G089500, Manes.15G052000, Manes.12G156400, Manes.01G135900, Manes.04G112600, Manes.14G057300, Manes.S041600, Manes.15G100300, Manes.10G095100, Manes.07G024100, Manes.02G019700, Manes.09G174800, Manes.13G127600, Manes.16G081400, Manes.14G162900, Manes.06G111400, Manes.01G061600, Manes.01G193000, Manes.03G063800, Manes.01G220300, Manes.13G057700,
Manes.11G105600, Manes.12G134400, Manes.15G071700, Manes.02G096200, Manes.05G134900, Manes.03G136600, Manes.03G052900, Manes.02G050500, Manes.06G066400, Manes.04G034600, Manes.06G025700, Manes.08G011100, Manes.01G215600, Manes.11G057200, Manes.09G121000, Manes.07G050600, Manes.11G103900, Manes.03G133300, Manes.06G046300, Manes.18G101200, Manes.06G136900, Manes.05G157500, Manes.05G149900, Manes.17G041700, Manes.01G058600,
Manes.02G167900, Manes.18G061500, Manes.10G124100, Manes.02G087400, Manes.16G035200, Manes.10G090500, Manes.11G151300, Manes.16G100700, Manes.10G071700, Manes.10G103900, Manes.15G084800, Manes.01G131100, Manes.03G159700, Manes.07G104800, Manes.04G070600, Manes.07G014000, Manes.10G145700, Manes.16G018400, Manes.01G035500, Manes.16G053100, Manes.04G106300, Manes.08G092600, Manes.15G135300, Manes.14G088000, Manes.S021500,
Manes.13G148300, Manes.08G167000, Manes.09G012200, Manes.06G025100, Manes.14G121400, Manes.07G090700, Manes.10G052800, Manes.08G071300, Manes.07G013300, Manes.16G022200, Manes.07G048600, Manes.13G141000, Manes.01G109600, Manes.09G020200, Manes.S090800, Manes.14G116700, Manes.04G072200, Manes.14G052900, Manes.16G097100, Manes.15G136200, Manes.06G069400, Manes.02G088400, Manes.07G086500, Manes.17G109100, Manes.17G071800,
Manes.05G006100, Manes.08G029300, Manes.01G054900, Manes.18G023500, Manes.15G139900, Manes.08G054300, Manes.15G157500, Manes.11G026400, Manes.10G150500, Manes.08G148000, Manes.12G143600, Manes.06G134400, Manes.12G130400, Manes.08G154500, Manes.17G003900, Manes.S105700, Manes.01G269500, Manes.09G022200, Manes.02G226900, Manes.01G036200, Manes.03G191800, Manes.01G007900, Manes.09G158100, Manes.01G120800, Manes.01G208500,
Manes.02G010900, Manes.07G102700, Manes.10G129400, Manes.10G109500, Manes.06G122600, Manes.15G086500, Manes.15G154500, Manes.15G116300, Manes.16G052400, Manes.18G127900, Manes.01G206300, Manes.14G148100, Manes.05G162300, Manes.S105000, Manes.17G084600, Manes.14G152800, Manes.09G160100, Manes.11G124900, Manes.05G038900, Manes.02G118700, Manes.09G142900, Manes.14G136100, Manes.01G166500, Manes.01G156900, Manes.15G126800,
Manes.12G083800, Manes.04G144900, Manes.14G070300, Manes.05G046000, Manes.05G202600, Manes.10G090700, Manes.02G209100, Manes.13G058600, Manes.17G103100, Manes.06G058700, Manes.01G241400, Manes.09G009300, Manes.04G005100, Manes.02G178100, Manes.10G022200, Manes.03G023200, Manes.03G069900, Manes.03G190900, Manes.03G178700, Manes.03G201500, Manes.14G125600, Manes.07G130200, Manes.06G100500, Manes.13G136200, Manes.10G084700,
Manes.02G058600, Manes.09G015700, Manes.13G056800, Manes.13G139400, Manes.16G001100, Manes.09G042400, Manes.01G109200, Manes.15G160000, Manes.03G106400, Manes.12G014500, Manes.09G150200, Manes.01G151600, Manes.16G010800, Manes.06G152900, Manes.01G097800, Manes.12G090500, Manes.10G064200, Manes.17G017000, Manes.03G150400, Manes.15G116600, Manes.06G069200, Manes.18G139300, Manes.04G068200, Manes.04G161100, Manes.03G173100,
Manes.06G058400, Manes.09G110800, Manes.01G257900, Manes.03G026400, Manes.01G035000, Manes.04G060800, Manes.03G090900, Manes.18G039900, Manes.06G109200, Manes.12G022200, Manes.06G054200, Manes.06G030500, Manes.02G049400, Manes.S050400, Manes.16G077700, Manes.05G188100, Manes.12G122500, Manes.01G084300, Manes.12G069300, Manes.09G139300, Manes.03G076600, Manes.10G053900, Manes.09G182600, Manes.08G141000, Manes.S073300,
Manes.06G040500, Manes.04G019800, Manes.16G118800, Manes.15G093000, Manes.04G072700, Manes.12G095500, Manes.16G133300, Manes.16G012800, Manes.14G106000, Manes.05G045000, Manes.04G152200, Manes.02G076000, Manes.17G077800, Manes.13G115700, Manes.09G059700, Manes.04G151600, Manes.08G009600, Manes.12G115100, Manes.08G141100, Manes.08G031300, Manes.06G007700, Manes.15G149900, Manes.09G177000, Manes.08G054500, Manes.13G031300,
Manes.04G021700, Manes.18G021000, Manes.15G050200, Manes.04G115600, Manes.03G164400, Manes.09G143100, Manes.15G038300, Manes.01G057100, Manes.14G136600, Manes.16G107400, Manes.03G092500, Manes.12G124000, Manes.12G059700, Manes.01G173100, Manes.03G155800, Manes.17G070500, Manes.S079400, Manes.08G074500, Manes.11G110000, Manes.02G100100, Manes.03G029300, Manes.S011200, Manes.16G050100, Manes.14G101100, Manes.02G149000,
Manes.13G086400, Manes.03G025100, Manes.S095500, Manes.02G091900, Manes.13G099400, Manes.17G013400, Manes.12G079200, Manes.08G056500, Manes.08G090300, Manes.02G177000, Manes.10G046800, Manes.10G054600, Manes.02G073600, Manes.04G047800, Manes.13G002900, Manes.12G126800, Manes.02G150600, Manes.10G048800, Manes.09G128100, Manes.17G030900, Manes.18G037600, Manes.13G136000, Manes.02G143400, Manes.01G186200, Manes.05G035500,
Manes.15G149200, Manes.01G017100, Manes.01G238700, Manes.18G117800, Manes.06G120700, Manes.14G000900, Manes.18G036900, Manes.04G052800, Manes.10G068900, Manes.02G191000, Manes.05G015600, Manes.05G104400, Manes.05G047500, Manes.12G064900, Manes.18G084700, Manes.02G154100, Manes.04G035800, Manes.14G019400, Manes.11G111300, Manes.17G036900, Manes.04G163400, Manes.16G003300, Manes.15G092900, Manes.09G172900, Manes.18G014900,
Manes.18G144100, Manes.01G070000, Manes.02G196900, Manes.08G071900, Manes.12G079800, Manes.15G058600, Manes.09G078300, Manes.09G177600, Manes.03G157300, Manes.06G139400, Manes.16G135800, Manes.09G021400, Manes.06G003900, Manes.12G153900, Manes.15G143700, Manes.16G028900, Manes.06G085100, Manes.01G196500, Manes.12G001900, Manes.S052500, Manes.06G075700, Manes.02G136700, Manes.04G145800, Manes.11G008200, Manes.02G220200,
Manes.04G131100, Manes.05G034500, Manes.01G269200, Manes.11G058900, Manes.11G037500, Manes.12G074600, Manes.09G021900, Manes.09G156800, Manes.S055400, Manes.02G134700, Manes.08G001300, Manes.08G062500, Manes.05G163500, Manes.03G086400, Manes.11G094400, Manes.16G107800, Manes.18G098400, Manes.05G062000, Manes.01G123500, Manes.S048400, Manes.14G017900, Manes.01G116700, Manes.13G022800, Manes.13G007800, Manes.01G001900,
Manes.16G131900, Manes.15G028000, Manes.17G030400, Manes.01G001000, Manes.S027900, Manes.12G004900, Manes.18G097700, Manes.14G141500, Manes.17G038000, Manes.05G089300, Manes.01G268400, Manes.13G105700, Manes.03G086500, Manes.01G205200, Manes.17G068100, Manes.16G045900, Manes.17G034800, Manes.10G018500, Manes.05G035700, Manes.05G076900, Manes.03G035300, Manes.10G139400, Manes.12G130300, Manes.02G177100, Manes.12G019100,
Manes.01G081100, Manes.18G003100, Manes.02G143700, Manes.04G049100, Manes.01G092800, Manes.S027000, Manes.04G039800, Manes.09G041200, Manes.S055900, Manes.13G039300, Manes.09G001500, Manes.16G085200, Manes.11G097600, Manes.05G050900, Manes.11G162100, Manes.09G129500, Manes.08G054800, Manes.14G089900, Manes.04G165600, Manes.16G028100, Manes.09G041000, Manes.03G122300, Manes.11G107800, Manes.06G027600, Manes.17G092700,
Manes.14G114000, Manes.03G099900, Manes.15G117300, Manes.04G009800, Manes.16G108500, Manes.15G020700, Manes.11G025900, Manes.01G145600, Manes.08G081800, Manes.07G040200, Manes.11G001000, Manes.01G247200, Manes.05G081700, Manes.15G126700, Manes.12G155500, Manes.07G066600, Manes.13G010900, Manes.03G028400, Manes.03G160400, Manes.09G179400, Manes.S053300, Manes.06G138100, Manes.16G057800, Manes.04G005000, Manes.17G019100,
Manes.01G067000, Manes.01G026900, Manes.13G029800, Manes.03G055400, Manes.15G010700, Manes.S052200, Manes.06G064500, Manes.S093500, Manes.01G223500, Manes.05G128700, Manes.01G065700, Manes.10G061600, Manes.18G040500, Manes.12G116500, Manes.01G068700, Manes.02G129600, Manes.08G084500, Manes.18G060600, Manes.02G139700, Manes.11G076000, Manes.10G079900, Manes.06G060900, Manes.06G101900, Manes.06G101000, Manes.15G142700,
Manes.05G161200, Manes.17G025100, Manes.10G043800, Manes.14G018000, Manes.05G018200, Manes.07G115700, Manes.10G078300, Manes.02G057000, Manes.09G010200, Manes.08G131700, Manes.14G133000, Manes.15G043400, Manes.08G000700, Manes.08G088800, Manes.16G090400, Manes.08G148100, Manes.18G029800, Manes.06G157200, Manes.S061400, Manes.14G096400, Manes.03G168900, Manes.05G066400, Manes.17G046000, Manes.03G015400, Manes.01G193800,
Manes.17G083700, Manes.13G108200, Manes.08G135800, Manes.01G200200, Manes.10G098500, Manes.18G068200, Manes.15G130200, Manes.03G143300, Manes.06G026300, Manes.S063700, Manes.08G048400, Manes.18G007400, Manes.06G051300, Manes.07G117700, Manes.12G048900, Manes.04G133900, Manes.17G008700, Manes.16G093100, Manes.07G054200, Manes.02G121500, Manes.01G219700, Manes.02G062600, Manes.08G026400, Manes.13G137500, Manes.01G029200,
Manes.02G158200, Manes.11G031200, Manes.09G186200, Manes.06G172500, Manes.04G031100, Manes.05G027200, Manes.06G022100, Manes.05G179800, Manes.S051400, Manes.16G128900, Manes.12G081200, Manes.02G076400, Manes.16G068100, Manes.07G061900, Manes.18G085600, Manes.09G135800, Manes.03G035600, Manes.15G157800, Manes.14G162800, Manes.07G094000, Manes.04G099300, Manes.08G101900, Manes.08G142300, Manes.14G109400, Manes.14G123900,
Manes.10G123600, Manes.02G076500, Manes.06G159200, Manes.06G008100, Manes.06G113500, Manes.01G034300, Manes.16G071000, Manes.04G092000, Manes.09G131400, Manes.18G064100, Manes.16G003900, Manes.05G068000, Manes.14G038200, Manes.11G045200, Manes.10G056700, Manes.16G114100, Manes.02G009100, Manes.08G061800, Manes.18G070900, Manes.06G121600, Manes.03G054400, Manes.15G075800, Manes.04G015000, Manes.09G176800, Manes.01G140900,
Manes.15G185300, Manes.10G124600, Manes.08G067400, Manes.17G092500, Manes.04G155900, Manes.03G151700, Manes.01G030500, Manes.02G013900, Manes.10G153300, Manes.11G014800, Manes.15G114200, Manes.09G148100, Manes.10G120900, Manes.06G099700, Manes.07G099500, Manes.09G165600, Manes.01G044200, Manes.12G141100, Manes.04G068000, Manes.05G055100, Manes.01G110600, Manes.18G005100, Manes.05G168800, Manes.11G037200, Manes.15G188900,
Manes.12G081900, Manes.02G218500, Manes.18G072600, Manes.16G046300, Manes.09G088800, Manes.03G110600, Manes.08G052800, Manes.15G143200, Manes.16G014900, Manes.01G212200, Manes.10G099500, Manes.14G123700, Manes.12G150100, Manes.06G099300, Manes.15G116100, Manes.10G067800, Manes.17G052400, Manes.10G042400, Manes.07G041100, Manes.17G100700, Manes.16G112900, Manes.01G176600, Manes.05G002100, Manes.13G045200, Manes.06G043000,
Manes.06G102800, Manes.18G142000, Manes.10G054000, Manes.08G162700, Manes.06G055000, Manes.16G082100, Manes.09G122400, Manes.13G122300, Manes.03G112300, Manes.11G117600, Manes.02G109600, Manes.07G052900, Manes.03G084000, Manes.04G086600, Manes.07G139100, Manes.12G153800, Manes.13G073500, Manes.08G009900, Manes.03G039900, Manes.06G052600, Manes.13G037500, Manes.01G103600, Manes.08G038500, Manes.03G061200, Manes.15G013300,
Manes.04G151000, Manes.12G087600, Manes.01G034700, Manes.09G061700, Manes.12G066400, Manes.05G079600, Manes.18G025300, Manes.12G126100, Manes.14G099000, Manes.16G133400, Manes.01G274700, Manes.16G104200, Manes.18G106800, Manes.16G080100, Manes.14G070100, Manes.01G025600, Manes.01G144000, Manes.03G078000, Manes.05G115400, Manes.03G124200, Manes.S104900, Manes.02G075900, Manes.15G010800, Manes.17G098400, Manes.02G225000,
Manes.S099200, Manes.11G165000, Manes.02G207400, Manes.08G172200, Manes.14G029000, Manes.S054600, Manes.11G022600, Manes.04G097200, Manes.08G074200, Manes.16G022700, Manes.05G140400, Manes.05G027500, Manes.05G021700, Manes.09G003500, Manes.14G007600, Manes.14G030900, Manes.04G121600, Manes.07G063300, Manes.05G157600, Manes.15G090400, Manes.02G013200, Manes.03G062500, Manes.07G114800, Manes.09G046800, Manes.02G153400,
Manes.16G002300, Manes.14G119700, Manes.S075200, Manes.03G067600, Manes.02G100900, Manes.17G046500, Manes.08G064600, Manes.01G176100, Manes.14G157900, Manes.08G090100, Manes.07G090500, Manes.12G043600, Manes.04G004700, Manes.15G102900, Manes.05G090200, Manes.16G097400, Manes.05G194700, Manes.13G097000, Manes.16G025700, Manes.06G047800, Manes.13G014700, Manes.07G004700, Manes.05G067200, Manes.06G019600, Manes.13G071800,
Manes.10G103100, Manes.14G075700, Manes.18G141800, Manes.02G215600, Manes.11G093400, Manes.03G016100, Manes.03G129500, Manes.13G117000, Manes.01G093200, Manes.03G028600, Manes.02G035600, Manes.02G144000, Manes.11G084000, Manes.10G117000, Manes.03G164600, Manes.02G171700, Manes.04G051800, Manes.10G130100, Manes.15G152100, Manes.15G133500, Manes.04G061000, Manes.10G038700, Manes.09G183500, Manes.01G071000, Manes.05G118500,
Manes.05G073600, Manes.15G164000, Manes.09G056900, Manes.13G019100, Manes.01G019800, Manes.03G096400, Manes.07G105400, Manes.05G092900, Manes.14G129200, Manes.02G065400, Manes.10G075900, Manes.03G082300, Manes.13G023600, Manes.02G050100, Manes.15G066300, Manes.04G054100, Manes.05G197900, Manes.07G092400, Manes.02G081400, Manes.06G178700, Manes.15G174900, Manes.18G005000, Manes.02G060800, Manes.08G114900, Manes.17G070100,
Manes.11G033600, Manes.04G148100, Manes.07G066500, Manes.14G018100, Manes.08G006700, Manes.15G009400, Manes.09G159600, Manes.15G057000, Manes.10G016300, Manes.01G056200, Manes.17G026000, Manes.15G145500, Manes.08G013100, Manes.01G109700, Manes.05G138200, Manes.01G038100, Manes.07G021300, Manes.01G162200, Manes.08G159500, Manes.03G127700, Manes.13G153500, Manes.07G102000, Manes.18G109000, Manes.12G020600, Manes.14G117500,
Manes.15G070200, Manes.13G042400, Manes.04G079000, Manes.12G075200, Manes.10G125700, Manes.15G092400, Manes.02G199200, Manes.07G033400, Manes.05G181500, Manes.15G014400, Manes.15G023600, Manes.01G101400, Manes.07G113900, Manes.12G013200, Manes.03G107500, Manes.02G066100, Manes.06G127400, Manes.08G118000, Manes.04G155500, Manes.11G014100, Manes.06G080400, Manes.01G005500, Manes.16G088900, Manes.16G022400, Manes.16G102600,
Manes.02G093100, Manes.07G052600, Manes.15G005200, Manes.06G161400, Manes.11G073800, Manes.01G073800, Manes.06G133200, Manes.17G068400, Manes.02G069200, Manes.16G023800, Manes.18G020000, Manes.10G110300, Manes.04G053400, Manes.05G162800, Manes.08G073100, Manes.03G001500, Manes.09G051200, Manes.15G001500, Manes.02G081200, Manes.05G153000, Manes.12G086600, Manes.04G139900, Manes.09G012400, Manes.01G118600, Manes.15G069700,
Manes.04G011500, Manes.07G080500, Manes.16G078200, Manes.10G028100, Manes.01G167500, Manes.07G033900, Manes.02G169600, Manes.13G150300, Manes.10G007800, Manes.S081200, Manes.10G140100, Manes.18G108400, Manes.06G164900, Manes.13G154100, Manes.09G171800, Manes.09G133900, Manes.17G039300, Manes.05G070700, Manes.06G057000, Manes.02G069600, Manes.03G064500, Manes.13G030600, Manes.07G069800, Manes.05G009000, Manes.02G095800,
Manes.09G065700, Manes.08G072800, Manes.11G132900, Manes.18G052500, Manes.03G106300, Manes.11G118400, Manes.02G024700, Manes.02G133900, Manes.18G051200, Manes.10G043400, Manes.09G084600, Manes.16G116900, Manes.04G141800, Manes.14G123300, Manes.02G154700, Manes.05G195300, Manes.18G057600, Manes.05G129800, Manes.04G021400, Manes.05G104100, Manes.10G116600, Manes.01G080400, Manes.18G144200, Manes.S016800, Manes.10G131400,
Manes.16G081000, Manes.17G025400, Manes.12G155800, Manes.06G078900, Manes.14G103700, Manes.11G161100, Manes.05G118300, Manes.03G180200, Manes.09G093000, Manes.07G054700, Manes.15G163600, Manes.03G025200, Manes.16G081900, Manes.09G153400, Manes.08G157200, Manes.02G189600, Manes.17G004400, Manes.01G115900, Manes.06G053300, Manes.08G140100, Manes.09G161800, Manes.15G094200, Manes.13G090600, Manes.03G018300, Manes.01G024700,
Manes.01G154000, Manes.05G011900, Manes.03G084500, Manes.16G079300, Manes.15G138700, Manes.04G043700, Manes.12G144600, Manes.02G186000, Manes.13G148100, Manes.02G164100, Manes.12G150300, Manes.05G110000, Manes.13G025300, Manes.08G121100, Manes.15G177900, Manes.13G145100, Manes.16G059700, Manes.S055500, Manes.09G118300, Manes.13G041300, Manes.18G119400, Manes.S064900, Manes.13G138900, Manes.12G070800, Manes.08G038700,
Manes.06G111600, Manes.13G135200, Manes.03G083200, Manes.02G022500, Manes.03G121600, Manes.06G022600, Manes.17G001200, Manes.03G144700, Manes.15G171900, Manes.15G144200, Manes.01G036800, Manes.08G141300, Manes.08G021100, Manes.09G127000, Manes.15G015600, Manes.12G018000, Manes.14G096100, Manes.18G028000, Manes.06G015400, Manes.04G027500, Manes.14G062500, Manes.11G011800, Manes.S068400, Manes.08G145500, Manes.02G103500,
Manes.01G017600, Manes.16G044800, Manes.11G057400, Manes.16G015400, Manes.12G015000, Manes.14G145800, Manes.02G056900, Manes.14G121200, Manes.14G089300, Manes.04G105300, Manes.02G046200, Manes.11G119800, Manes.13G146400, Manes.05G072800, Manes.12G118700, Manes.02G003300, Manes.06G030700, Manes.18G009900, Manes.03G113600, Manes.10G076400, Manes.02G106200, Manes.02G023200, Manes.01G021100, Manes.11G133300, Manes.07G078600,
Manes.17G005900, Manes.10G103500, Manes.14G004300, Manes.14G061600, Manes.06G072500, Manes.05G110300, Manes.06G162500, Manes.08G012400, Manes.06G057500, Manes.07G060500, Manes.17G100600, Manes.01G191900, Manes.12G042700, Manes.02G048700, Manes.12G082200, Manes.03G184900, Manes.11G063600, Manes.12G058400, Manes.17G005200, Manes.02G185500, Manes.10G124900, Manes.18G104600, Manes.14G038000, Manes.S015500, Manes.11G149600,
Manes.10G124500, Manes.13G070900, Manes.01G176500, Manes.02G000300, Manes.14G156500, Manes.03G168100, Manes.02G192300, Manes.05G121200, Manes.18G017100, Manes.14G079900, Manes.08G165800, Manes.06G063700, Manes.03G159600, Manes.09G037000, Manes.03G109700, Manes.11G088000, Manes.17G067500, Manes.02G218200, Manes.10G075600, Manes.14G165200, Manes.12G156100, Manes.07G058000, Manes.09G142400, Manes.02G023100, Manes.14G127000,
Manes.10G118400, Manes.03G157200, Manes.05G161700, Manes.06G179300, Manes.16G113200, Manes.04G042700, Manes.01G151500, Manes.03G110700, Manes.02G217800, Manes.04G074700, Manes.03G119000, Manes.13G090700, Manes.05G100200, Manes.06G072000, Manes.01G050300, Manes.06G081200, Manes.06G109000, Manes.18G084900, Manes.08G155800, Manes.03G110500, Manes.14G029700, Manes.08G011200, Manes.10G041700, Manes.02G200900, Manes.01G168700,
Manes.02G081700, Manes.15G098400, Manes.04G106200, Manes.10G042900, Manes.16G040900, Manes.01G136300, Manes.04G147100, Manes.17G006400, Manes.08G139300, Manes.01G211500, Manes.04G050400, Manes.02G103600, Manes.01G059100, Manes.13G130600, Manes.18G107100, Manes.12G084300, Manes.12G018300, Manes.16G133900, Manes.01G028300, Manes.05G205000, Manes.17G100500, Manes.01G142200, Manes.15G166000, Manes.15G190700, Manes.10G125300

Regulon: Manes.15G130800 targets
